Organism: Solanum tuberosum
Source: PlantRegMap
Method: promoter motif matches that lie in conserved elements or pass the FunTFBS conservation filter

Targets with a functional binding site (FunTFBS) (21):
PGSC0003DMG400029705, PGSC0003DMG400009349, PGSC0003DMG400044563, PGSC0003DMG400014482, PGSC0003DMG400018866, PGSC0003DMG400005975, PGSC0003DMG400017233, PGSC0003DMG400020620, PGSC0003DMG400017432, PGSC0003DMG400025272, PGSC0003DMG400030083, PGSC0003DMG400026226, PGSC0003DMG400005329, PGSC0003DMG400020989, PGSC0003DMG400006224, PGSC0003DMG400033127, PGSC0003DMG400012562, PGSC0003DMG400024176, PGSC0003DMG400007185, PGSC0003DMG400029337, PGSC0003DMG400046690

Targets with a motif in a conserved element (98):
PGSC0003DMG400000184, PGSC0003DMG400012577, PGSC0003DMG400011184, PGSC0003DMG400027630, PGSC0003DMG400035598, PGSC0003DMG403003285, PGSC0003DMG400000917, PGSC0003DMG400016484, PGSC0003DMG400008248, PGSC0003DMG400000574, PGSC0003DMG400027965, PGSC0003DMG400025160, PGSC0003DMG400022454, PGSC0003DMG400015419, PGSC0003DMG400030864, PGSC0003DMG400018564, PGSC0003DMG400028533, PGSC0003DMG400023779, PGSC0003DMG400036542, PGSC0003DMG400000113, PGSC0003DMG400013177, PGSC0003DMG400000613, PGSC0003DMG400001252, PGSC0003DMG401018953, PGSC0003DMG400032108,
PGSC0003DMG400000603, PGSC0003DMG400026382, PGSC0003DMG400014459, PGSC0003DMG400004187, PGSC0003DMG400003641, PGSC0003DMG402003286, PGSC0003DMG400021561, PGSC0003DMG400018247, PGSC0003DMG400025856, PGSC0003DMG400030092, PGSC0003DMG402015244, PGSC0003DMG400017722, PGSC0003DMG400005401, PGSC0003DMG402015901, PGSC0003DMG403025764, PGSC0003DMG400029591, PGSC0003DMG400041880, PGSC0003DMG400008442, PGSC0003DMG400006149, PGSC0003DMG400034476, PGSC0003DMG400006128, PGSC0003DMG401005720, PGSC0003DMG400011057, PGSC0003DMG400005684, PGSC0003DMG400029928,
PGSC0003DMG400015405, PGSC0003DMG400007375, PGSC0003DMG401018519, PGSC0003DMG400016155, PGSC0003DMG400026479, PGSC0003DMG400028517, PGSC0003DMG401003620, PGSC0003DMG400001847, PGSC0003DMG400016977, PGSC0003DMG400028315, PGSC0003DMG400028611, PGSC0003DMG400018403, PGSC0003DMG400001460, PGSC0003DMG400003754, PGSC0003DMG400016284, PGSC0003DMG400015406, PGSC0003DMG400024906, PGSC0003DMG401015315, PGSC0003DMG402028902, PGSC0003DMG400006314, PGSC0003DMG400003578, PGSC0003DMG400015019, PGSC0003DMG400030684, PGSC0003DMG400005694, PGSC0003DMG400019959,
PGSC0003DMG400037339, PGSC0003DMG400043872, PGSC0003DMG400027127, PGSC0003DMG400000628, PGSC0003DMG400003003, PGSC0003DMG400028559, PGSC0003DMG400016459, PGSC0003DMG402001159, PGSC0003DMG400024632, PGSC0003DMG400026938, PGSC0003DMG400008989, PGSC0003DMG400036565, PGSC0003DMG400028700, PGSC0003DMG400033696, PGSC0003DMG400031081, PGSC0003DMG400016594, PGSC0003DMG400008265, PGSC0003DMG400003761, PGSC0003DMG400019508, PGSC0003DMG402019457, PGSC0003DMG400005725, PGSC0003DMG400025463, PGSC0003DMG400028418

Regulon: PGSC0003DMG400011133 targets
